# Ubiquinone and other terpenoid-quinone biosynthesis - Tateyamaria omphalii
KEGG pathway tom00130
Organism: Tateyamaria omphalii (Prokaryotes > Bacteria > Alphaproteobacteria > Tateyamaria)
Projected from a reference pathway through KEGG orthologs, so not all of it need apply to this organism.
Class: Metabolism > Metabolism of cofactors and vitamins

Ubiquinone biosynthesis, prokaryotes, chorismate (+ polyprenyl-PP) => ubiquinol (module M00117, partly present):
1) Chorismate <=> 4-Hydroxybenzoate. Reaction R01302. No gene is listed for this step.
2) 4-Hydroxybenzoate + all-trans-Polyprenyl diphosphate => 4-Hydroxy-3-polyprenylbenzoate. all-trans-Polyprenyl diphosphate + 4-Hydroxybenzoate <=> 4-Hydroxy-3-polyprenylbenzoate + Diphosphate (R05000, EC 2.5.1.39). Catalysed by 4-hydroxybenzoate polyprenyltransferase: BWR18_11995.
3) 4-Hydroxy-3-polyprenylbenzoate => 2-Polyprenylphenol. Reaction R04985. No gene is listed for this step.
4) 2-Polyprenylphenol => 2-Polyprenyl-6-hydroxyphenol. Reaction R08768. No gene is listed for this step.
5) 2-Polyprenyl-6-hydroxyphenol => 2-Polyprenyl-6-methoxyphenol. 2-Polyprenyl-6-hydroxyphenol + S-Adenosyl-L-methionine <=> 2-Polyprenyl-6-methoxyphenol + S-Adenosyl-L-homocysteine (R08769, EC 2.1.1.222). Catalysed by 2-polyprenyl-6-hydroxyphenyl methylase / 3-demethylubiquinone-9 3-methyltransferase: BWR18_07280, BWR18_16750.
6) 2-Polyprenyl-6-methoxyphenol => 2-Methoxy-6-all-trans-polyprenyl-1,4-benzoquinol. 2-Polyprenyl-6-methoxyphenol + Oxygen <=> 2-Methoxy-6-all-trans-polyprenyl-1,4-benzoquinol + H2O (R12658, EC 1.14.13.-). Catalysed by 2-octaprenyl-6-methoxyphenol hydroxylase: BWR18_05005, BWR18_17835.
7) 2-Methoxy-6-all-trans-polyprenyl-1,4-benzoquinol => 5-Methoxy-2-methyl-3-(all-trans-polyprenyl)benzene-1,4-diol. S-Adenosyl-L-methionine + 2-Methoxy-6-all-trans-polyprenyl-1,4-benzoquinol <=> S-Adenosyl-L-homocysteine + 5-Methoxy-2-methyl-3-(all-trans-polyprenyl)benzene-1,4-diol (R09737, EC 2.1.1.201). Catalysed by demethylmenaquinone methyltransferase / 2-methoxy-6-polyprenyl-1,4-benzoquinol methylase: BWR18_16285.
8) 5-Methoxy-2-methyl-3-(all-trans-polyprenyl)benzene-1,4-diol => 3-Demethylubiquinol. Reaction R12067. No gene is listed for this step.
9) 3-Demethylubiquinol => Ubiquinol. S-Adenosyl-L-methionine + 3-Demethylubiquinol <=> S-Adenosyl-L-homocysteine + Ubiquinol (R12657, EC 2.1.1.64). Catalysed by 2-polyprenyl-6-hydroxyphenyl methylase / 3-demethylubiquinone-9 3-methyltransferase: BWR18_07280, BWR18_16750.

Further reactions:
Demethylmenaquinol => Menaquinol. Demethylmenaquinol + S-Adenosyl-L-methionine <=> Menaquinol + S-Adenosyl-L-homocysteine (R09736, EC 2.1.1.163). Catalysed by demethylmenaquinone methyltransferase / 2-methoxy-6-polyprenyl-1,4-benzoquinol methylase: BWR18_16285.
Phylloquinone => Phylloquinol. Phylloquinone + NADH + H+ <=> Phylloquinol + NAD+ (R03816, EC 1.6.5.2). Catalysed by NAD(P)H dehydrogenase (quinone): BWR18_00800, BWR18_00805, BWR18_20365.
Menaquinone => Menaquinol. Menaquinone + H+ + NADH <=> Menaquinol + NAD+ (R02964, EC 1.6.5.2). Catalysed by NAD(P)H dehydrogenase (quinone): BWR18_00800, BWR18_00805, BWR18_20365.
3-(4-Hydroxyphenyl)pyruvate => Homogentisate. 3-(4-Hydroxyphenyl)pyruvate + Oxygen <=> Homogentisate + CO2 (R02521, EC 1.13.11.27). Catalysed by 4-hydroxyphenylpyruvate dioxygenase: BWR18_09455.
4-Hydroxybenzoyl-CoA => 4-Hydroxybenzoate. 4-Hydroxybenzoyl-CoA + H2O <=> 4-Hydroxybenzoate + CoA (R01301, EC 3.1.2.23). Catalysed by 4-hydroxybenzoyl-CoA thioesterase: BWR18_13925, BWR18_14095.
2-Polyprenyl-6-methoxyphenol + Oxygen <=> 2-Polyprenyl-6-methoxy-1,4-benzoquinone + H2O (R08773, EC 1.14.13.-). Catalysed by 2-octaprenyl-6-methoxyphenol hydroxylase: BWR18_05005, BWR18_17835.
2-Polyprenyl-6-methoxy-1,4-benzoquinone + S-Adenosyl-L-methionine <=> 2-Polyprenyl-3-methyl-6-methoxy-1,4-benzoquinone + S-Adenosyl-L-homocysteine (R08774). Catalysed by demethylmenaquinone methyltransferase / 2-methoxy-6-polyprenyl-1,4-benzoquinol methylase: BWR18_16285.
